Aromatic amino acid biosynthesis in Acetobacterium woodii DSM 1030

Genome GCF_000247605.1 (Clostridia); 19 of 23 orthologous groups present.

- AroGA, 3-deoxy-D-arabino-heptulosonate 7-phosphate (DAHP) synthase (COG2876; EC 2.5.1.54): AWO_RS03055 (WP_014355002.1, 336 aa)
  D-erythrose 4-phosphate + phosphoenolpyruvate + H2O = 7-phospho-2-dehydro-3-deoxy-D-arabino-heptonate + phosphate
- AroG1, 3-deoxy-D-arabino-heptulosonate 7-phosphate (DAHP) synthase (COG0722; EC 2.5.1.54): AWO_RS03725 (WP_014355131.1, 342 aa)
  D-erythrose 4-phosphate + phosphoenolpyruvate + H2O = 7-phospho-2-dehydro-3-deoxy-D-arabino-heptonate + phosphate
- AroB, 3-dehydroquinate synthetase (COG0337; EC 4.2.3.4): AWO_RS13505 (WP_014356977.1, 355 aa)
  7-phospho-2-dehydro-3-deoxy-D-arabino-heptonate = 3-dehydroquinate + phosphate
- AroD, 3-dehydroquinate dehydratase (COG0710; EC 4.2.1.10): AWO_RS14810 (WP_014357228.1, 252 aa)
  3-dehydroquinate = 3-dehydroshikimate + H2O
- AroE, Shikimate 5-dehydrogenase (COG0169; EC 1.1.1.25): AWO_RS14130 (WP_014357094.1, 286 aa)
  shikimate + NADP(+) = 3-dehydroshikimate + NADPH + H(+)
- AroK, Shikimate kinase (COG0703; EC 2.7.1.71): AWO_RS14125 (WP_014357093.1, 173 aa)
  shikimate + ATP = 3-phosphoshikimate + ADP + H(+)
- AroA, 5-enolpyruvylshikimate-3-phosphate synthase (COG0128; EC 2.5.1.19): AWO_RS13500 (WP_014356976.1, 433 aa)
  3-phosphoshikimate + phosphoenolpyruvate = 5-O-(1-carboxyvinyl)-3-phosphoshikimate + phosphate
- AroC, Chorismate synthase (COG0082; EC 4.2.3.5): AWO_RS13495 (WP_014356975.1, 360 aa)
  5-O-(1-carboxyvinyl)-3-phosphoshikimate = chorismate + phosphate
- PheA, Chorismate mutase (COG1605; EC 5.4.99.5): AWO_RS13490 (WP_041668987.1, 98 aa)
  chorismate = prephenate
- PheA2, Prephenate dehydratase (COG0077; EC 4.2.1.51): AWO_RS04340 (WP_014355251.1, 299 aa)
  prephenate + H(+) = 3-phenylpyruvate + CO2 + H2O
- TyrA, Prephenate dehydrogenase (COG0287; EC 1.3.1.12): AWO_RS03060 (WP_014355003.1, 297 aa)
  prephenate + NAD(+) = 3-(4-hydroxyphenyl)pyruvate + CO2 + NADH
- TrpE, Anthranilate/para-aminobenzoate synthases component I (COG0147): AWO_RS03085 (WP_014355008.1, 456 aa), AWO_RS10525 (WP_041668705.1, 487 aa)
- PabA, Anthranilate/para-aminobenzoate synthase component II (glutamine amidotransferase) (COG0512): AWO_RS03080 (WP_041668180.1, 195 aa), AWO_RS10520 (WP_014356417.1, 194 aa)
- TrpD, Anthranilate phosphoribosyltransferase glycosyltransferase domain (COG0547; EC 2.4.2.18): AWO_RS10515 (WP_041668704.1, 340 aa)
  N-(5-phospho-beta-D-ribosyl)anthranilate + diphosphate = 5-phospho-alpha-D-ribose 1-diphosphate + anthranilate
- TrpF, Phosphoribosylanthranilate isomerase (COG0135; EC 5.3.1.24): AWO_RS10505 (WP_014356414.1, 203 aa)
  N-(5-phospho-beta-D-ribosyl)anthranilate = 1-(2-carboxyphenylamino)-1-deoxy-D-ribulose 5-phosphate
- TrpC, Indole-3-glycerol phosphate synthase (COG0134; EC 4.1.1.48): AWO_RS10510 (WP_014356415.1, 257 aa)
  1-(2-carboxyphenylamino)-1-deoxy-D-ribulose 5-phosphate + H(+) = (1S,2R)-1-C-(indol-3-yl)glycerol 3-phosphate + CO2 + H2O
- TrpA, Tryptophan synthase alpha chain (COG0159; EC 4.2.1.20): AWO_RS10495 (WP_014356412.1, 261 aa)
  (1S,2R)-1-C-(indol-3-yl)glycerol 3-phosphate + L-serine = D-glyceraldehyde 3-phosphate + L-tryptophan + H2O
- TrpB, Tryptophan synthase beta chain (COG0133; EC 4.2.1.20): AWO_RS10500 (WP_014356413.1, 394 aa)
  (1S,2R)-1-C-(indol-3-yl)glycerol 3-phosphate + L-serine = D-glyceraldehyde 3-phosphate + L-tryptophan + H2O
- TrpB2, Predicted alternative tryptophan synthase beta-subunit (paralog of TrpB) (COG1350; EC 4.2.1.20): AWO_RS03870 (WP_014355160.1, 457 aa)
  (1S,2R)-1-C-(indol-3-yl)glycerol 3-phosphate + L-serine = D-glyceraldehyde 3-phosphate + L-tryptophan + H2O
Not found in this genome: AroG2 (COG3200), AroQ (COG0757), AroK2 (COG1685), AroH (COG4401)
